Tetrahydrofolate interconversion in Cohnella xylanilytica

Class: One-carbon metabolism. Proteins placed by automatic annotation (unreviewed entries).

Member: glycine hydroxymethyltransferase (EC 2.1.2.1). Genes: glyA (H7B90_11770, A0A841TYM7)
  (6R)-5,10-methylene-5,6,7,8-tetrahydrofolate + glycine + H2O = (6S)-5,6,7,8-tetrahydrofolate + L-serine [RHEA:15481]
Member: methylenetetrahydrofolate dehydrogenase (NADP(+)) (EC 1.5.1.5); methenyltetrahydrofolate cyclohydrolase (EC 3.5.4.9). Genes: folD (H7B90_18000, A0A841U5G4)
  (6R)-5,10-methylene-5,6,7,8-tetrahydrofolate + NADP(+) = (6R)-5,10-methenyltetrahydrofolate + NADPH [RHEA:22812]
  (6R)-5,10-methenyltetrahydrofolate + H2O = (6R)-10-formyltetrahydrofolate + H(+) [RHEA:23700]
Member: methenyltetrahydrofolate cyclohydrolase (EC 3.5.4.9); methylenetetrahydrofolate dehydrogenase (NADP(+)) (EC 1.5.1.5). Genes: folD (H7B90_16255, A0A841U4E4)
  (6R)-5,10-methenyltetrahydrofolate + H2O = (6R)-10-formyltetrahydrofolate + H(+) [RHEA:23700]
  (6R)-5,10-methylene-5,6,7,8-tetrahydrofolate + NADP(+) = (6R)-5,10-methenyltetrahydrofolate + NADPH [RHEA:22812]
Other members. Genes: H7B90_00240 (A0A841TQ33)
